Organism: Mus musculus (translated from human by orthology)

Regulation collected from pathway and interaction resources:
- Nedd4 (E3 ubiquitin-protein ligase NEDD4) inhibits [this gene product] [SPIKE; PMID 17996703]
- Signalling regulators without a cited paper, each activates [this gene product]: Ccnt1, Ccnt2, Cdk9, Ercc2, Gtf2h1, Gtf2h3, Gtf2h4, Nfia, Nfic, Nfix, Ssb [Wang]
- Binding partners, no direction known: Ccdc85b [HPRD, SPIKE; PMID 16189514]; Med26 [HINT, SPIKE; PMID 15175163, 21729782, 17145710]; Nfkbib [HPRD, NetPath, SPIKE, Wang; PMID 14743216, 17145710]; Polr2b [HINT, HPRD, Wang; PMID 27193682, 30190596, 31110295, 33707221, 33767390, 33961781, 35271311, 9201987]; Polr2c [HINT, HPRD, Wang; PMID 10567706, 27193682, 30190596, 31110295, 33707221, 33767390, 33961781, 35271311, 9201987]; Polr2d [HINT, HPRD, IntAct, Lit-BM-17, Wang; PMID 10567706, 33961781, 21988832]; Polr2e [HINT, HPRD, Wang; PMID 33558764, 33961781, 35271311, 9201987]; Polr2f [HINT, Wang; PMID 33961781, 35271311]; Polr2g [HINT, Wang; PMID 33961781, 9201987]; Polr2h [HINT, HPRD, Wang; PMID 33961781, 35271311, 9201987]; Polr2j [HINT, Wang; PMID 33961781, 35271311]; Polr2k [HINT, Wang; PMID 27193682, 30190596, 31110295, 33335104, 33558764, 33558766, 33674783, 33707221, 33767390, 34671025, 34675218, 34887565, 35271311, 36271492, 37165065]; Polr3a [HINT, Wang; PMID 33961781, 35271311]; Polr3b [HINT, Wang; PMID 33335104, 33558764, 33558766, 33674783, 33961781, 34675218, 35271311, 37165065]; Polr3e [HINT, Wang; PMID 33558764, 33961781, 35271311, 37165065]; Polr3f [HINT, Wang; PMID 33961781, 35271311]; Polr3h [HINT, Wang; PMID 33961781, 35271311]; Rpap1 [HINT, IntAct; PMID 32985767, 33961781, 25416956]

Target: Polr2l
Identifier: P62876
Protein name: DNA-directed RNA polymerases I, II, and III subunit RPABC5